A KEGG organism pathway
Organism: Novosphingobium olei (Prokaryotes > Bacteria > Alphaproteobacteria > Novosphingobium)
Projected from a reference pathway through KEGG orthologs, so not all of it need apply to this organism.
Only part of this genome's gene assignments is listed here.

## Reactions
L-Aspartate => 4-Phospho-L-aspartate. ATP + L-Aspartate <=> ADP + 4-Phospho-L-aspartate (R00480, EC 2.7.2.4). Catalysed by aspartate kinase: NSDW_37010.
Sulfate => Adenylyl sulfate. ATP + Sulfate <=> Diphosphate + Adenylyl sulfate (R00529, EC 2.7.7.4). Catalysed by bifunctional enzyme CysN/CysC: cysN (NSDW_09610); sulfate adenylyltransferase subunit 2: cysD (NSDW_09620).
Pyruvate + L-Aspartate 4-semialdehyde => (2S,4S)-4-Hydroxy-2,3,4,5-tetrahydrodipicolinate. L-Aspartate 4-semialdehyde + Pyruvate <=> (2S,4S)-4-Hydroxy-2,3,4,5-tetrahydrodipicolinate + H2O (R10147, EC 4.3.3.7). Catalysed by 4-hydroxy-tetrahydrodipicolinate synthase: dapA (NSDW_09850).
(2S,4S)-4-Hydroxy-2,3,4,5-tetrahydrodipicolinate => 2,3,4,5-Tetrahydrodipicolinate. 2,3,4,5-Tetrahydrodipicolinate + NAD+ + H2O <=> (2S,4S)-4-Hydroxy-2,3,4,5-tetrahydrodipicolinate + NADH + H+ (R04198, EC 1.17.1.8). Catalysed by 4-hydroxy-tetrahydrodipicolinate reductase: dapB (NSDW_32430).
(2S,4S)-4-Hydroxy-2,3,4,5-tetrahydrodipicolinate => 2,3,4,5-Tetrahydrodipicolinate. 2,3,4,5-Tetrahydrodipicolinate + NADP+ + H2O <=> (2S,4S)-4-Hydroxy-2,3,4,5-tetrahydrodipicolinate + NADPH + H+ (R04199, EC 1.17.1.8). Catalysed by 4-hydroxy-tetrahydrodipicolinate reductase: dapB.

This pathway is Monobactam biosynthesis - Novosphingobium olei.
KEGG pathway nol00261
Class: Metabolism > Biosynthesis of other secondary metabolites
